L-cysteine biosynthesis in Melaminivora alkalimesophila

Class: Amino-acid biosynthesis. Proteins placed by automatic annotation (unreviewed entries).

Sub-pathway: L-cysteine from L-serine
Step 2 of 2: cysteine synthase (EC 2.5.1.47). Genes: DFR36_10586 (A0A317RC81), DFR36_102344 (A0A317REM0)
  O-acetyl-L-serine + hydrogen sulfide = L-cysteine + acetate [RHEA:14829]
